Methylglyoxal degradation in Donghicola tyrosinivorans

Class: Secondary metabolite metabolism. Proteins placed by automatic annotation (unreviewed entries).

Sub-pathway: (R)-lactate from methylglyoxal
Step 2 of 2: hydroxyacylglutathione hydrolase (EC 3.1.2.6). Genes: gloB (CLV74_102327, A0A2T0X0D4)
  an S-(2-hydroxyacyl)glutathione + H2O = a 2-hydroxy carboxylate + glutathione + H(+) [RHEA:21864]
